# D-Amino acid metabolism - Adhaeribacter swui
KEGG pathway aswu00470
Organism: Adhaeribacter swui (Prokaryotes > Bacteria > Bacteroidota > Adhaeribacter)
Derived from the reference map by orthology, which does not show that the pathway is active here.
Class: Metabolism > Metabolism of other amino acids

Reactions:
  2,5-Dioxopentanoate => 2-Oxoglutarate. 2,5-Dioxopentanoate + NADP+ + H2O <=> 2-Oxoglutarate + NADPH + H+ (R00264, EC 1.2.1.26). Catalysed by 2,5-dioxopentanoate dehydrogenase: HUW51_13560.
  cis-4-Hydroxy-D-proline => 1-Pyrroline-4-hydroxy-2-carboxylate. cis-4-Hydroxy-D-proline + Oxygen <=> 1-Pyrroline-4-hydroxy-2-carboxylate + Hydrogen peroxide (R04221, EC 1.4.3.3). Catalysed by D-amino-acid oxidase: HUW51_09195.
  D-Ornithine => 5-Amino-2-oxopentanoic acid. D-Ornithine + H2O + Oxygen <=> 5-Amino-2-oxopentanoic acid + Ammonia + Hydrogen peroxide (R02457, EC 1.4.3.3). Catalysed by D-amino-acid oxidase: HUW51_09195.
  D-Arginine => 5-Guanidino-2-oxopentanoate. D-Arginine + H2O + Oxygen <=> 5-Guanidino-2-oxopentanoate + Ammonia + Hydrogen peroxide (R02923, EC 1.4.3.3). Catalysed by D-amino-acid oxidase: HUW51_09195.
  L-Alanine <=> D-Alanine (R00401, EC 5.1.1.1). Catalysed by Alr-MurF fusion protein: HUW51_12885.
  L-Aspartate <=> D-Aspartate (R00491, EC 5.1.1.13). Catalysed by aspartate racemase: HUW51_08855.
  D-Glutamine => D-Glutamate. D-Glutamine + H2O <=> D-Glutamate + Ammonia (R01579, EC 3.5.1.2). Catalysed by phosphoribosylformylglycinamidine synthase subunit PurQ / glutaminase: purQ (HUW51_02860).
  D-Glutamate => UDP-N-acetylmuramoyl-L-alanyl-D-glutamate. ATP + UDP-N-acetylmuramoyl-L-alanine + D-Glutamate <=> ADP + Orthophosphate + UDP-N-acetylmuramoyl-L-alanyl-D-glutamate (R02783, EC 6.3.2.9). Catalysed by UDP-N-acetylmuramoylalanine--D-glutamate ligase: murD (HUW51_16735).
  N-Acetyl-D-glutamate <=> N-Acetyl-L-glutamate (R13097, EC 5.1.1.25). Catalysed by L-Ala-D/L-Glu epimerase / N-acetyl-D-glutamate racemase: HUW51_03665.
  L-Glutamate <=> D-Glutamate (R00260, EC 5.1.1.3). Catalysed by glutamate racemase: murI (HUW51_18565).
  D-Proline => 1-Pyrroline-2-carboxylate. D-Proline + Oxygen <=> 1-Pyrroline-2-carboxylate + Hydrogen peroxide (R02894, EC 1.4.3.3). Catalysed by D-amino-acid oxidase: HUW51_09195.
  LL-2,6-Diaminoheptanedioate <=> meso-2,6-Diaminoheptanedioate (R02735, EC 5.1.1.7). Catalysed by diaminopimelate epimerase: HUW51_03140.
  meso-2,6-Diaminoheptanedioate => L-Lysine. meso-2,6-Diaminoheptanedioate <=> L-Lysine + CO2 (R00451, EC 4.1.1.20). Catalysed by diaminopimelate decarboxylase: lysA (HUW51_23975).

Compounds on the reference map, across all species:
Pyruvate; L-Glutamate; 2-Oxoglutarate; Oxaloacetate; Glycine; L-Alanine; L-Lysine; L-Aspartate; L-Arginine; L-Glutamine; L-Serine; L-Methionine; L-Ornithine; L-Phenylalanine; Acetaldehyde; L-Cysteine; D-Alanine; Putrescine; L-Histidine; L-Proline; Phenylpyruvate; L-Threonine; D-Glutamate; D-Aspartate; 5-Aminopentanoate; 2,5-Dioxopentanoate; D-Ornithine; N-Acetyl-L-glutamate; LL-2,6-Diaminoheptanedioate; meso-2,6-Diaminoheptanedioate; UDP-N-acetylmuramoyl-L-alanyl-D-glutamate; D-Lysine; D-Serine; D-Proline; D-Arginine; D-Cysteine; D-Glutamine; D-Threonine; D-Methionine; D-Alanyl-D-alanine; 5-Amino-2-oxopentanoic acid; Hydroxyproline; 4-Methylthio-2-oxobutanoic acid; Bacitracin; Cadaverine; D-Lombricine; 5-Oxo-D-proline; D-Phenylalanine; N-Phospho-D-lombricine; 6-Amino-2-oxohexanoate; 2-Amino-4-oxopentanoic acid; cis-4-Hydroxy-D-proline; 1-Pyrroline-2-carboxylate; 5-Guanidino-2-oxopentanoate; 5-D-Glutamyl-D-glutamyl-peptide; (2R,4S)-2,4-Diaminopentanoate; O-D-Alanyl-poly(ribitol phosphate); 1-Pyrroline-4-hydroxy-2-carboxylate; D-Alanyl-alanyl-poly(glycerolphosphate); (2R,5S)-2,5-Diaminohexanoate; N-Acetyl-D-phenylalanine; 2-Amino-5-oxohexanoate; Linatine; 2-Oxo-4-hydroxy-5-aminovalerate; Pyrrole-2-carboxylate; D-Histidine; Staphylopine; (2S)-2-Amino-4-{[(1R)-1-carboxy-2-(1H-imidazol-4-yl)ethyl]amino}butanoate; N-Acetyl-D-glutamate

Related pathways:
  Glycolysis / Gluconeogenesis; Citrate cycle (TCA cycle); Alanine, aspartate and glutamate metabolism; Glycine, serine and threonine metabolism; Cysteine and methionine metabolism; Lysine biosynthesis; Lysine degradation; Arginine and proline metabolism; Histidine metabolism; Phenylalanine metabolism; Peptidoglycan biosynthesis; Pyruvate metabolism
